One subsystem of Gut microbiome atlas model msp_1261, a genome-scale metabolic model of unclassified Clostridiales 2 (metagenomic species pangenome msp_1261): 145 reactions.
The model file names no subsystems; reactions are grouped by the subsystem or pathway that their identifiers have in BiGG, VMH, KEGG or MetaCyc, so a group may be only a fragment of its pathway.

- Cl- [boundary] <-> Cl- [cytosol]. t_Cl, no gene assigned.
- Sulfate [boundary] <-> Sulfate [cytosol]. t_Sulfate, no gene assigned.
- Cu2+ [boundary] <-> Cu2+ [cytosol]. t_Cu2+, no gene assigned.
- Mg [boundary] <-> Mg [cytosol]. t_Mg, no gene assigned.
- Ca2+ [boundary] <-> Ca2+ [cytosol]. t_Ca2+, no gene assigned.
- NH3 [boundary] <-> NH3 [cytosol]. t_NH3, no gene assigned.
- H2O [boundary] <-> H2O [cytosol]. t_H2O, no gene assigned.
- Biomass [boundary] <-> Biomass [cytosol]. t_Biomass, no gene assigned.
- D-Lactate [boundary] <-> D-Lactate [cytosol]. t_D-Lactate, no gene assigned.
- Ethanol [boundary] <-> Ethanol [cytosol]. t_Ethanol, no gene assigned.
- Formate [boundary] <-> Formate [cytosol]. t_Formate, no gene assigned.
- L-Lactate [boundary] <-> L-Lactate [cytosol]. t_L-Lactate, no gene assigned.
- Nitrite [boundary] <-> Nitrite [cytosol]. t_Nitrite, no gene assigned.
- Phosphate [boundary] <-> Phosphate [cytosol]. t_Phosphate, no gene assigned.
- Propionate [boundary] <-> Propionate [cytosol]. t_Propionate, no gene assigned.
- O2 [boundary] <-> O2 [cytosol]. t_O2, no gene assigned.
- D-Glucose [boundary] <-> D-Glucose [cytosol]. t_D-Glucose, no gene assigned.
- CO2 [boundary] <-> CO2 [cytosol]. t_CO2, no gene assigned.
- Acetate [boundary] <-> Acetate [cytosol]. t_Acetate, no gene assigned.
- Succinate [boundary] <-> Succinate [cytosol]. t_Succinate, no gene assigned.
- (S,S)-2,3-Butanediol [boundary] <-> (S,S)-2,3-Butanediol [cytosol]. t_(S,S)-2,3-Butanediol, no gene assigned.
- H2S [boundary] <-> H2S [cytosol]. t_H2S, no gene assigned.
- Fe2+ [boundary] <-> Fe2+ [cytosol]. t_Fe2, no gene assigned.
- fe3 [boundary] <-> fe3 [cytosol]. t_fe3, no gene assigned.
- Acetaldehyde [boundary] <-> Acetaldehyde [cytosol]. t_Acetaldehyde, no gene assigned.
- Adenosine [boundary] <-> Adenosine [cytosol]. t_Adenosine, no gene assigned.
- AMP [boundary] <-> AMP [cytosol]. t_AMP, no gene assigned.
- Amylotriose [boundary] <-> Amylotriose [cytosol]. t_Amylotriose, no gene assigned.
- BIOT [boundary] <-> BIOT [cytosol]. t_BIOT, no gene assigned.
- Choline [boundary] <-> Choline [cytosol]. t_Choline, no gene assigned.
- Cytidine [boundary] <-> Cytidine [cytosol]. t_Cytidine, no gene assigned.
- Cytosine [boundary] <-> Cytosine [cytosol]. t_Cytosine, no gene assigned.
- D-Alanine [boundary] <-> D-Alanine [cytosol]. t_DAlanine, no gene assigned.
- Deoxyadenosine [boundary] <-> Deoxyadenosine [cytosol]. t_Deoxyadenosine, no gene assigned.
- Deoxyguanosine [boundary] <-> Deoxyguanosine [cytosol]. t_Deoxyguanosine, no gene assigned.
- Deoxyinosine [boundary] <-> Deoxyinosine [cytosol]. t_Deoxyinosine, no gene assigned.
- Deoxyuridine [boundary] <-> Deoxyuridine [cytosol]. t_Deoxyuridine, no gene assigned.
- D-Ribose [boundary] <-> D-Ribose [cytosol]. t_DRibose, no gene assigned.
- GLUM [boundary] <-> GLUM [cytosol]. t_GLUM, no gene assigned.
- Glycerol [boundary] <-> Glycerol [cytosol]. t_Glycerol, no gene assigned.
- GSH [boundary] <-> GSH [cytosol]. t_GSH, no gene assigned.
- Guanine [boundary] <-> Guanine [cytosol]. t_Guanine, no gene assigned.
- H2S2O3 [boundary] <-> H2S2O3 [cytosol]. t_H2S2O3, no gene assigned.
- Heme [boundary] <-> Heme [cytosol]. t_Heme, no gene assigned.
- Homocysteine [boundary] <-> Homocysteine [cytosol]. t_Homocysteine, no gene assigned.
- HYXN [boundary] <-> HYXN [cytosol]. t_HYXN, no gene assigned.
- Inosine [boundary] <-> Inosine [cytosol]. t_Inosine, no gene assigned.
- LACT [boundary] <-> LACT [cytosol]. t_LACT, no gene assigned.
- L-Alanine [boundary] <-> L-Alanine [cytosol]. t_LAlanine, no gene assigned.
- L-Arabinose [boundary] <-> L-Arabinose [cytosol]. t_LArabinose, no gene assigned.
- L-Arginine [boundary] <-> L-Arginine [cytosol]. t_LArginine, no gene assigned.
- L-Asparagine [boundary] <-> L-Asparagine [cytosol]. t_LAsparagine, no gene assigned.
- L-Aspartate [boundary] <-> L-Aspartate [cytosol]. t_LAspartate, no gene assigned.
- L-Cysteine [boundary] <-> L-Cysteine [cytosol]. t_LCysteine, no gene assigned.
- L-Glutamate [boundary] <-> L-Glutamate [cytosol]. t_LGlutamate, no gene assigned.
- L-Glutamine [boundary] <-> L-Glutamine [cytosol]. t_LGlutamine, no gene assigned.
- L-Histidine [boundary] <-> L-Histidine [cytosol]. t_LHistidine, no gene assigned.
- L-Inositol [boundary] <-> L-Inositol [cytosol]. t_LInositol, no gene assigned.
- L-Isoleucine [boundary] <-> L-Isoleucine [cytosol]. t_LIsoleucine, no gene assigned.
- L-Leucine [boundary] <-> L-Leucine [cytosol]. t_LLeucine, no gene assigned.
- L-Lysine [boundary] <-> L-Lysine [cytosol]. t_LLysine, no gene assigned.
- L-Methionine [boundary] <-> L-Methionine [cytosol]. t_LMethionine, no gene assigned.
- L-Phenylalanine [boundary] <-> L-Phenylalanine [cytosol]. t_LPhenylalanine, no gene assigned.
- L-Threonine [boundary] <-> L-Threonine [cytosol]. t_LThreonine, no gene assigned.
- L-Tryptophan [boundary] <-> L-Tryptophan [cytosol]. t_LTryptophan, no gene assigned.
- L-Tyrosine [boundary] <-> L-Tyrosine [cytosol]. t_LTyrosine, no gene assigned.
- L-Valine [boundary] <-> L-Valine [cytosol]. t_LValine, no gene assigned.
- Maltose [boundary] <-> Maltose [cytosol]. t_Maltose, no gene assigned.
- Niacin [boundary] <-> Niacin [cytosol]. t_Niacin, no gene assigned.
- Ornithine [boundary] <-> Ornithine [cytosol]. t_Ornithine, no gene assigned.
- PPi [boundary] <-> PPi [cytosol]. t_PPi, no gene assigned.
- XAN [boundary] <-> XAN [cytosol]. t_XAN, no gene assigned.
- 5'-Deoxyadenosine [boundary] <-> 5'-Deoxyadenosine [cytosol]. t_5Deoxyadenosine, no gene assigned.
- Acetoacetate [boundary] <-> Acetoacetate [cytosol]. t_Acetoacetate, no gene assigned.
- BET [boundary] <-> BET [cytosol]. t_BET, no gene assigned.
- Calomide [boundary] <-> Calomide [cytosol]. t_Calomide, no gene assigned.
- Cys-Gly [boundary] <-> Cys-Gly [cytosol]. t_CysGly, no gene assigned.
- Glycine [boundary] <-> Glycine [cytosol]. t_Glycine, no gene assigned.
- Glycolaldehyde [boundary] <-> Glycolaldehyde [cytosol]. t_Glycolaldehyde, no gene assigned.
- L-Proline [boundary] <-> L-Proline [cytosol]. t_LProline, no gene assigned.
- Maltohexaose [boundary] <-> Maltohexaose [cytosol]. t_Maltohexaose, no gene assigned.
- Methanol [boundary] <-> Methanol [cytosol]. t_Methanol, no gene assigned.
- N-Acetyl-D-glucosamine [boundary] <-> N-Acetyl-D-glucosamine [cytosol]. t_NAcetylDglucosamine, no gene assigned.
- Putrescine [boundary] <-> Putrescine [cytosol]. t_Putrescine, no gene assigned.
- Pyridoxal [boundary] <-> Pyridoxal [cytosol]. t_Pyridoxal, no gene assigned.
- Riboflavin [boundary] <-> Riboflavin [cytosol]. t_Riboflavin, no gene assigned.
- Sorbitol [boundary] <-> Sorbitol [cytosol]. t_Sorbitol, no gene assigned.
- Spermidine [boundary] <-> Spermidine [cytosol]. t_Spermidine, no gene assigned.
- Sucrose [boundary] <-> Sucrose [cytosol]. t_Sucrose, no gene assigned.
- Thiamin [boundary] <-> Thiamin [cytosol]. t_Thiamin, no gene assigned.
- Thymidine [boundary] <-> Thymidine [cytosol]. t_Thymidine, no gene assigned.
- Thyminose [boundary] <-> Thyminose [cytosol]. t_Thyminose, no gene assigned.
- Uracil [boundary] <-> Uracil [cytosol]. t_Uracil, no gene assigned.
- Uridine [boundary] <-> Uridine [cytosol]. t_Uridine, no gene assigned.
- Mn2+ [boundary] <-> Mn2+ [cytosol]. t_Mn2+, no gene assigned.
- Fumarate [boundary] <-> Fumarate [cytosol]. t_Fumarate, no gene assigned.
- Adenine [boundary] <-> Adenine [cytosol]. t_Adenine, no gene assigned.
- Nicotinamide [boundary] <-> Nicotinamide [cytosol]. t_Nicotinamide, no gene assigned.
- 4-Hydroxybenzoate [boundary] <-> 4-Hydroxybenzoate [cytosol]. t_4-Hydroxybenzoate, no gene assigned.
- Co2+ [boundary] <-> Co2+ [cytosol]. t_Co2+, no gene assigned.
- D-Glutamate [boundary] <-> D-Glutamate [cytosol]. t_D-Glutamate, no gene assigned.
- Chorismate [boundary] <-> Chorismate [cytosol]. t_Chorismate, no gene assigned.
- Folate [boundary] <-> Folate [cytosol]. t_Folate, no gene assigned.
- N-Acetyl-D-mannosamine [boundary] <-> N-Acetyl-D-mannosamine [cytosol]. t_N-Acetyl-D-mannosamine, no gene assigned.
- Siroheme [boundary] <-> Siroheme [cytosol]. t_Siroheme, no gene assigned.
- Menaquinone 7 [boundary] <-> Menaquinone 7 [cytosol]. t_Menaquinone 7, no gene assigned.
- NADH [cytosol] + 5 H+ [cytosol] + Menaquinone 7 [cytosol] -> NAD [cytosol] + mql7 [cytosol] + 4 H+ [extracellularC]. NADH dehydrogenase (menaquinone-7 & 4 protons) (EC 1.6.5.3), no gene assigned.
- NADH [cytosol] + 3 H+ [cytosol] + Menaquinone 7 [cytosol] -> NAD [cytosol] + mql7 [cytosol] + 2 H+ [extracellularC]. NADH dehydrogenase (Menaquinone 7 & 2 protons), no gene assigned.
- 2-Demethylmenaquinone 8 [boundary] <-> 2-Demethylmenaquinone 8 [cytosol]. t_2-Demethylmenaquinone 8, no gene assigned.
- NADH [cytosol] + 2-Demethylmenaquinone 8 [cytosol] + H+ [extracellularC] -> NAD [cytosol] + 2-Demethylmenaquinol 8 [cytosol]. NADH dehydrogenase (demethylmenaquinone-8 & 3 protons) (periplasm) (EC 1.6.5.3), no gene assigned.
- NADH [cytosol] + 3.8 H+ [cytosol] + 2-Demethylmenaquinone 8 [cytosol] -> NAD [cytosol] + 2-Demethylmenaquinol 8 [cytosol] + 2.8 H+ [extracellularC]. NADH dehydrogenase (demethylmenaquinone-8 & 2.8 protons) (EC 1.6.5.3), no gene assigned.
- Menaquinone 8 [boundary] <-> Menaquinone 8 [cytosol]. t_Menaquinone 8, no gene assigned.
- NADH [cytosol] + 4 H+ [cytosol] + Menaquinone 8 [cytosol] -> NAD [cytosol] + Menaquinol 8 [cytosol] + 3 H+ [extracellularC]. NADH dehydrogenase (menaquinone-8 & 3 protons) (periplasm) (EC 1.6.5.3), no gene assigned.
- NADH [cytosol] + 3 H+ [cytosol] + Menaquinone 8 [cytosol] -> NAD [cytosol] + Menaquinol 8 [cytosol] + 2 H+ [extracellularC]. NADH dehydrogenase (menaquinone-8 & 2 protons) (EC 1.6.5.3), no gene assigned.
- Ubiquinone-8 [boundary] <-> Ubiquinone-8 [cytosol]. t_Ubiquinone-8, no gene assigned.
- 2-Oxobutyrate [boundary] <-> 2-Oxobutyrate [cytosol]. t_2-Oxobutyrate, no gene assigned.
- 3MOP [boundary] <-> 3MOP [cytosol]. t_3MOP, no gene assigned.
- Neu5Ac [boundary] <-> Neu5Ac [cytosol]. t_Neu5Ac, no gene assigned.
- Glycerol-3-phosphate [boundary] <-> Glycerol-3-phosphate [cytosol]. t_Glycerol-3-phosphate, no gene assigned.
- H+ [boundary] <-> H+ [cytosol]. t_H+, no gene assigned.
- Nicotinamide ribonucleotide [boundary] <-> Nicotinamide ribonucleotide [cytosol]. t_Nicotinamide ribonucleotide, no gene assigned.
- PAN [boundary] <-> PAN [cytosol]. t_PAN, no gene assigned.
- Pyridoxal phosphate [boundary] <-> Pyridoxal phosphate [cytosol]. t_Pyridoxal phosphate, no gene assigned.
- Zn2+ [boundary] <-> Zn2+ [cytosol]. t_Zn2+, no gene assigned.
- 1,2-Diacyl-sn-glycerol dioctadecanoyl [boundary] <-> 1,2-Diacyl-sn-glycerol dioctadecanoyl [cytosol]. t_1,2-Diacyl-sn-glycerol dioctadecanoyl, no gene assigned.
- meso-2,6-Diaminopimelate [boundary] <-> meso-2,6-Diaminopimelate [cytosol]. t_meso-2,6-Diaminopimelate, no gene assigned.
- L-Serine [boundary] <-> L-Serine [cytosol]. t_L-Serine, no gene assigned.
- D-Fructose [boundary] <-> D-Fructose [cytosol]. t_D-Fructose, no gene assigned.
- D-Mannose [boundary] <-> D-Mannose [cytosol]. t_D-Mannose, no gene assigned.
- beta D-Galactose [boundary] <-> beta D-Galactose [cytosol]. t_beta D-Galactose, no gene assigned.
- Arabinan [boundary] <-> Arabinan [cytosol]. t_Arabinan, no gene assigned.
- Starch [boundary] <-> Starch [cytosol]. t_Starch, no gene assigned.
- octanoate [boundary] <-> octanoate [cytosol]. t_octanoate, no gene assigned.
- Melibiose [boundary] <-> Melibiose [cytosol]. t_Melibiose, no gene assigned.
- Amylose [boundary] <-> Amylose [cytosol]. t_Amylose, no gene assigned.
- Melitose [boundary] <-> Melitose [cytosol]. t_Raffinose_Melitose, no gene assigned.
- Isovaleric acid [boundary] <-> Isovaleric acid [cytosol]. t_Isovaleric_acid, no gene assigned.
- H2O2 [boundary] <-> H2O2 [cytosol]. t_H2O2, no gene assigned.
- NO [boundary] <-> NO [cytosol]. t_Nitric_oxide, no gene assigned.
- NADH [cytosol] + 4 H+ [cytosol] + Ubiquinone-8 [cytosol] -> NAD [cytosol] + Ubiquinol-8 [cytosol] + 3 H+ [extracellularC]. NADH dehydrogenase (ubiquinone-8 & 3 protons) (periplasm) (EC 1.6.5.3), no gene assigned.
- QH2 [cytosol] -> Q [cytosol] + 2 H+ [extracellularC]. NADH:ubiquinone oxidoreductase (EC 1.6.5.3, 1.6.99.3), no gene assigned.
- NADH [cytosol] + 5 H+ [cytosol] + Ubiquinone-8 [cytosol] -> NAD [cytosol] + Ubiquinol-8 [cytosol] + 4 H+ [extracellularC]. NADH dehydrogenase (ubiquinone-8 & 4 protons) (EC 1.6.5.3), no gene assigned.
- NADH [cytosol] + 5 H+ [cytosol] + methylmenaquinone 7 [cytosol] -> NAD [cytosol] + methymenaquinol 7 [cytosol] + 4 H+ [extracellularC]. NADH dehydrogenase (methylmenaquinone-7 & 4 protons) (EC 1.6.5.3), no gene assigned.
- NADH [cytosol] + 4.5 H+ [cytosol] + Ubiquinone-8 [cytosol] -> NAD [cytosol] + Ubiquinol-8 [cytosol] + 3.5 H+ [extracellularC]. NADH dehydrogenase (ubiquinone-8 & 3.5 protons) (EC 1.6.5.3), no gene assigned.
- Sulfite [boundary] <-> Sulfite [cytosol]. t_Sulfite, no gene assigned.

Subsystem: Transport